iAZ900 (YeastsModels): Oxidative Phosphorylation
Organism: Saccharomyces cerevisiae S288C
19 reactions and 75 genes.

1. ATP synthase Golgi Apparatus, EC 3.6.3.14
   3 H [cytosol] + ADP [Golgi_Apparatus] + Phosphate [Golgi_Apparatus] => ATP [Golgi_Apparatus] + 2 H [Golgi_Apparatus] + H2O [Golgi_Apparatus]
   Genes: VMA2 [YBR127C] and VMA1 [YDL185W] and VMA3 [YEL027W] and VMA8 [YEL051W] and VMA7 [YGR020C] and VMA16 [YHR026W] and VMA10 [YHR039C-A] and VMA5 [YKL080W] and VMA6 [YLR447C] and STV1 [YMR054W] and VMA4 [YOR332W] and VMA11 [YPL234C] and VMA13 [YPR036W]

2. ATP synthase mitochondrial, EC 3.6.3.14
   3 H [cytosol] + ADP [mitochondria] + Phosphate [mitochondria] => ATP [mitochondria] + 2 H [mitochondria] + H2O [mitochondria]
   Genes: (ATP8 [Q0080] and ATP6 [Q0085] and OLI1 [Q0130] and ATP1 [YBL099W] and ATP3 [YBR039W] and ATP16 [YDL004W] and INH1 [YDL181W] and ATP5 [YDR298C] and ATP17 [YDR377W] and ATP2 [YJR121W] and ATP7 [YKL016C] and ATP14 [YLR295C] and ATP18 [YML081C-A] and ATP4 [YPL078C] and ATP15 [YPL271W]) or (ATP8 [Q0080] and ATP6 [Q0085] and OLI1 [Q0130] and ATP1 [YBL099W] and ATP3 [YBR039W] and ATP16 [YDL004W] and INH1 [YDL181W] and ATP5 [YDR298C] and TIM11 [YDR322C-A] and ATP17 [YDR377W] and ATP2 [YJR121W] and ATP7 [YKL016C] and ATP14 [YLR295C] and ATP18 [YML081C-A] and ATP19 [YOL077W-A] and ATP4 [YPL078C] and ATP15 [YPL271W] and ATP20 [YPR020W])

3. ATP synthase vacuole, EC 3.6.3.14
   3 H [cytosol] + ADP [vacuole] + Phosphate [vacuole] => ATP [vacuole] + 2 H [vacuole] + H2O [vacuole]
   Genes: VMA2 [YBR127C] and VMA1 [YDL185W] and VMA3 [YEL027W] and VMA8 [YEL051W] and VMA7 [YGR020C] and VMA16 [YHR026W] and VMA10 [YHR039C-A] and VMA5 [YKL080W] and VMA6 [YLR447C] and VPH1 [YOR270C] and VMA4 [YOR332W] and VMA11 [YPL234C] and VMA13 [YPR036W]

4. formate dehydrogenase cytosolicmitochondrial, EC 1.2.2.1
   Formate [cytosol] + H [cytosol] + Ubiquinone 6 [mitochondria] => CO2 [cytosol] + Ubiquinol 6 [mitochondria]

5. fumarase, EC 4.2.1.2
   Fumarate + H2O <=> L Malate  (cytosol)
   Genes: FUM1 [YPL262W]

6. malate dehydrogenase, EC 1.1.1.37
   L Malate + NAD+ <=> H + Nicotinamide adenine dinucleotide reduced + Oxaloacetate  (cytosol)
   Genes: MDH2 [YOL126C]

7. malate dehydrogenase peroxisomal, EC 1.1.1.37
   L Malate + NAD+ <=> H + Nicotinamide adenine dinucleotide reduced + Oxaloacetate  (peroxisome)
   Genes: MDH3 [YDL078C]

8. NADH dehydrogenase cytosolicmitochondrial, EC 1.6.99.3
   H [cytosol] + Nicotinamide adenine dinucleotide reduced [cytosol] + Ubiquinone 6 [mitochondria] => NAD+ [cytosol] + Ubiquinol 6 [mitochondria]
   Genes: NDE1 [YMR145C] or NDE2 [YDL085W]

9. NADH dehydrogenase mitochondrial, EC 1.6.99.3
   H + Nicotinamide adenine dinucleotide reduced + Ubiquinone 6 => NAD+ + Ubiquinol 6  (mitochondria)
   Genes: NDI1 [YML120C] or ACP1 [YKL192C]

10. inorganic diphosphatase, EC 3.6.1.1
   H2O + Diphosphate => H + 2 Phosphate  (cytosol)
   Genes: IPP1 [YBR011C]

11. inorganic diphosphatase, EC 3.6.1.1
   H2O + Diphosphate => H + 2 Phosphate  (mitochondria)
   Genes: PPA2 [YMR267W]

12. succinate dehydrogenase ubiquinone 6 mitochondrial, EC 1.3.5.1
   FADH2 + Ubiquinone 6 <=> FAD + Ubiquinol 6  (mitochondria)
   Genes: (SDH4 [YDR178W] and SDH3 [YKL141W] and SDH1 [YKL148C] and SDH2 [YLL041C]) or (SDH3 [YKL141W] and SDH1 [YKL148C] and SDH2 [YLL041C] and SHH4 [YLR164W]) or (SDH4 [YDR178W] and SDH1 [YKL148C] and SDH2 [YLL041C] and SHH3 [YMR118C]) or (SDH4 [YDR178W] and SDH9 [YJL045W] and SDH3 [YKL141W] and SDH2 [YLL041C])

13. Cytochrome c peroxidase mitochondrial
   2 Ferrocytochrome c + Hydrogen peroxide => 2 Ferricytochrome c + 2 H2O  (mitochondria)
   Genes: (CCP1 [YKR066C] and CYC1 [YJR048W]) or (CCP1 [YKR066C] and CYC7 [YEL039C])

14. ubiquinol 6 cytochrome c reductase, EC 1.10.2.2
   2 Ferricytochrome c [mitochondria] + 1.5 H [mitochondria] + Ubiquinol 6 [mitochondria] => 1.5 H [cytosol] + 2 Ferrocytochrome c [mitochondria] + Ubiquinone 6 [mitochondria]
   Genes: ((COB [Q0105] and COR1 [YBL045C] and QCR7 [YDR529C] and RIP1 [YEL024W] and QCR6 [YFR033C] and QCR9 [YGR183C] and QCR10 [YHR001W-A] and QCR8 [YJL166W] and CYT1 [YOR065W] and QCR2 [YPR191W]) and CYC7 [YEL039C]) or ((COB [Q0105] and COR1 [YBL045C] and QCR7 [YDR529C] and RIP1 [YEL024W] and QCR6 [YFR033C] and QCR9 [YGR183C] and QCR10 [YHR001W-A] and QCR8 [YJL166W] and CYT1 [YOR065W] and QCR2 [YPR191W]) and CYC1 [YJR048W])

15. cytochrome c oxidase mitochondrial, EC 1.9.3.1
   4 Ferrocytochrome c [mitochondria] + 6 H [mitochondria] + O2 [mitochondria] => 6 H [cytosol] + 4 Ferricytochrome c [mitochondria] + 2 H2O [mitochondria]
   Genes: ((COX1 [Q0045] and COX2 [Q0250] and COX3 [Q0275] and COX9 [YDL067C] and COX4 [YGL187C] and COX13 [YGL191W] and COX6 [YHR051W] and COX12 [YLR038C] and COX8 [YLR395C] and COX7 [YMR256C] and COX5A [YNL052W]) and CYC7 [YEL039C]) or ((COX1 [Q0045] and COX2 [Q0250] and COX3 [Q0275] and COX9 [YDL067C] and COX4 [YGL187C] and COX13 [YGL191W] and COX6 [YHR051W] and COX12 [YLR038C] and COX8 [YLR395C] and COX7 [YMR256C] and COX5A [YNL052W]) and CYC1 [YJR048W]) or ((COX1 [Q0045] and COX2 [Q0250] and COX3 [Q0275] and COX9 [YDL067C] and COX4 [YGL187C] and COX13 [YGL191W] and COX6 [YHR051W] and COX5B [YIL111W] and COX12 [YLR038C] and COX8 [YLR395C] and COX7 [YMR256C]) and CYC1 [YJR048W]) or ((COX1 [Q0045] and COX2 [Q0250] and COX3 [Q0275] and COX9 [YDL067C] and COX4 [YGL187C] and COX13 [YGL191W] and COX6 [YHR051W] and COX5B [YIL111W] and COX12 [YLR038C] and COX8 [YLR395C] and COX7 [YMR256C]) and CYC7 [YEL039C])

16. fumarate reductase, EC 1.3.99.1
   FADH2 + Fumarate => FAD + Succinate  (mitochondria)
   Genes: OSM1 [YJR051W]

17. succinate dehydrogenase, EC 1.3.99.1
   FAD + Succinate <=> FADH2 + Fumarate  (mitochondria)
   Genes: (SDH3 [YKL141W] and SDH1 [YKL148C] and SDH2 [YLL041C] and SHH4 [YLR164W]) or (SDH4 [YDR178W] and SDH1 [YKL148C] and SDH2 [YLL041C] and SHH3 [YMR118C]) or (SDH4 [YDR178W] and SDH9 [YJL045W] and SDH3 [YKL141W] and SDH2 [YLL041C]) or (SDH4 [YDR178W] and SDH3 [YKL141W] and SDH1 [YKL148C] and SDH2 [YLL041C])

18. fumarase mitochondrial, EC 4.2.1.2
   Fumarate + H2O <=> L Malate  (mitochondria)
   Genes: FUM1 [YPL262W]

19. malate dehydrogenase mitochondrial, EC 1.1.1.37
   L Malate + NAD+ <=> H + Nicotinamide adenine dinucleotide reduced + Oxaloacetate  (mitochondria)
   Genes: MDH1 [YKL085W]

Genes: VMA2, VMA1, VMA3, VMA8, VMA7, VMA16, VMA10, VMA5, VMA6, STV1, VMA4, VMA11, VMA13, ATP8, ATP6, OLI1, ATP1, ATP3, ATP16, INH1, ATP5, ATP17, ATP2, ATP7, ATP14, ATP18, ATP4, ATP15, TIM11, ATP19, ATP20, VPH1, CCP1, CYC1, CYC7, COX1, COX2, COX3, COX9, COX4, COX13, COX6, COX12, COX8, COX7, COX5A, COX5B, COB, COR1, QCR7, RIP1, QCR6, QCR9, QCR10, QCR8, CYT1, QCR2, OSM1, FUM1, MDH2, MDH1, MDH3, NDE1, NDE2, NDI1, ACP1, IPP1, PPA2, SDH3, SDH1, SDH2, SHH4, SDH4, SHH3, SDH9